7-cyano-7-deazaguanine biosynthesis in Rubripirellula obstinata

Class: Purine metabolism. Proteins placed by automatic annotation (unreviewed entries).

Member: 6-carboxytetrahydropterin synthase (EC 4.1.2.50). Genes: queD_1 (LF1_03140, A0A5B1CEQ9), queD_2 (LF1_40530, A0A5B1CQ47)
  7,8-dihydroneopterin 3'-triphosphate + H2O = 6-carboxy-5,6,7,8-tetrahydropterin + triphosphate + acetaldehyde + 2 H(+) [RHEA:27966]
Member: 7-carboxy-7-deazaguanine synthase (EC 4.3.99.3). Genes: queE (LF1_17010, A0A5B1CG63)
  6-carboxy-5,6,7,8-tetrahydropterin + H(+) = 7-carboxy-7-carbaguanine + NH4(+) [RHEA:27974]
Member: 7-cyano-7-deazaguanine synthase (EC 6.3.4.20). Genes: queC (LF1_29010, A0A5B1CJB3)
  7-carboxy-7-carbaguanine + NH4(+) + 2 ATP = 7-cyano-7-carbaguanine + 2 AMP + 2 diphosphate + 2 H(+) [RHEA:27982]
